Myo-inositol biosynthesis in Ogataea parapolymorpha DL-1

Class: Polyol metabolism. Proteins placed by automatic annotation (unreviewed entries).

Sub-pathway: myo-inositol from D-glucose 6-phosphate
Step 1 of 2: inositol-3-phosphate synthase (EC 5.5.1.4). Genes: HPODL_04627 (W1QHM6)
  D-glucose 6-phosphate = 1D-myo-inositol 3-phosphate [RHEA:10716]
